MapMan bin: Vesicle trafficking > endocytic trafficking > Retromer-mediated protein recycling > regulatory factor (SNX2)
Species: Oryza sativa ssp. indica
Database: MapMan bin assignment (PLAZA 5.0)
Identifier: 22.4.2.3
Parent bin: Vesicle trafficking > endocytic trafficking > Retromer-mediated protein recycling

Genes assigned to this bin (2):
- OsR498G0102252800.01
- OsR498G0510585900.01
